baicalein metabolism

Organism: Physcomitrella patens
Source: MossCyc enzyme list, placed on PMN pathways by enzyme name (computationally predicted pathway/genome database)

Identifier: PWY-7212
Pathway class: Flavone Biosynthesis
Linked pathways: baicalin -> baicalein degradation (hydrogen peroxide detoxification); chrysin -> chrysin biosynthesis
Expected taxonomic range: Viridiplantae
Expected taxonomic range: Viridiplantae
References: PMID 20708926, 7312987, 1313232, 9066718, 8390669, 23339711, 10724177, 8593473, 10872235, 10858442

Summary (from the reference record of this pathway):
Scutellaria baicalensis (Baikal skullcap), a species of the Lamiacea family, belongs to the 50 most important medicinal herbs used in traditional Chinese medicine. Especially the roots of this plant are rich on flavones which are characteristic tracer compounds in Scutellaria plants. The flavone aglycones and glucuronides baicalin, baicalein, wogonin 7-O-β-D-glucuronate and wogonin (see wogonin metabolism) are the most extensively studied flavones from Scutellaria and have shown interesting pharmacological properties [PMID 20708926]. Baicalein is more effective than baicalin and has demonstrated antibacterial [PMID 7312987], antiviral [PMID 1313232] and anticancer [PMID 9066718] properties. In addition baicalein was shown to stimulate the chloride secretion in marine vertebrates [PMID 8390669] and activates transcription factors involved in signaling pathways [PMID 23339711]. The metabolism of baicalein comprises 7-O-glucurosylation [PMID 10724177], deglucuronidation, [PMID 8593473], [PMID 10858442] and 7-O-glucosylation [PMID 10872235] reactions. Notably, the baicalin glucurosidase will generate more baicalein, which is usually present in Scutellaria at much lower concentrations than baicalin and might be a first plant defense response to deter pathogens [PMID 20708926]. Moreover, it appears that the baicalin glucurosidase reaction is involved in a novel hydrogen peroxide detoxification pathway (see baicalein degradation (hydrogen peroxide detoxification)).

Steps:
1. baicalin + H2O => baicalein + D-glucopyranuronate (EC 3.2.1.167; RXN-11760)
   no enzyme is linked to this step in the database
   follows step 3
2. chrysin + NADPH + dioxygen + 2 H+ => baicalein + NADP+ + H2O (EC 1.14.13.-; RXN-14237)
   no enzyme is linked to this step in the database
3. UDP-α-D-glucuronate + baicalein => H+ + UDP + baicalin (EC 2.4.1.253; RXN-11755)
   no enzyme is linked to this step in the database
   follows step 1
4. UDP-α-D-glucose + baicalein => baicalein 7-O-β-D-glucoside + UDP + H+ (EC 2.4.1.-; RXN-14238)
   enzyme: baicalein 7-O-glucosyltransferase, encoded by Pp3c6_10100
   follows step 1, 2

Genes (1): Pp3c6_10100
